# Clopidogrel Metabolic Pathway (PW124569)

Organism: Homo sapiens
Category: Metabolic

## Summary
85-90% of an oral dose undergoes first pass metabolism by carboxylesterase 1 in the liver to an inactive carboxylic acid metabolite. About 2% of clopidogrel is oxidized to 2-oxoclopidogrel. This conversion is 35.8% by CYP1A2, 19.4% by CYP2B6, and 44.9% by CYP2C194 though other studies suggest CYP3A4, CYP3A5, and CYP2C9 also contribute. 2-oxoclopidogrel is further metabolized to the active metabolite. This conversion is 32.9% by CYP2B6, 6.79% by CYP2C9, 20.6% by CYP2C19, and 39.8% by CYP3A4.

## Proteins
Bile salt export pump (ABCB11, O95342); Solute carrier family 22 member 1 (SLC22A1, O15245); Solute carrier family 22 member 2 (SLC22A2, O15244); Liver carboxylesterase 1 (CES1, P23141); Cytochrome P450 3A4 (CYP3A4, P08684); Cytochrome P450 3A5 (CYP3A5, P20815); Cytochrome P450 2C9 (CYP2C9, P11712); Cytochrome P450 2C19 (CYP2C19, P33261); Cytochrome P450 1A2 (CYP1A2, P05177); Cytochrome P450 2B6 (CYP2B6, P20813)

## Compounds and other labels in the diagram
2-Oxoclopidogrel; Active Metabolite of Clopidogrel; Clopidogrel

## Reactions among these elements
1. 2-Oxoclopidogrel => Active Metabolite of Clopidogrel; catalysed by Cytochrome P450 2B6 (CYP2B6), Cytochrome P450 2C9 (CYP2C9), Cytochrome P450 2C19 (CYP2C19), Cytochrome P450 3A4 (CYP3A4), Cytochrome P450 3A5 (CYP3A5)

## References
PMID 29126136